Organism: Homo sapiens

Components:
1. ZBTB44 (Zinc finger and BTB domain-containing protein 44, UniProt Q8NCP5)
2. CAMK1G (Calcium/calmodulin-dependent protein kinase type 1G, UniProt Q96NX5)

hu.MAP: huMAP3_02393.1
Evidence: machine learning method evidence used in automatic assertion (ECO:0008004)

Complex: Predicted complex CAMK1G-ZBTB44
Complex Portal accession: CPX-13433